Carbohydrate-active enzymes of one genome, by CAZy family (locus or protein name [GenBank protein]).
Glycoside Hydrolases (GH) in 46 proteins; GlycosylTransferases (GT) in 46 proteins; Carbohydrate Esterases (CE) in 6 proteins; Carbohydrate-Binding Modules (CBM) in 9 proteins

GH1
  AM398_02555 [ARX28306.1]
  AM398_07550 [ARX29206.1]
  AM398_08590 [ARX32356.1]
GH2
  AM398_21155 (LacZ) [ARX31628.1]
  AM398_06130 [ARX28951.1]
  AM398_14420 [ARX30433.1]
GH3
  AM398_17130 [ARX30903.1]
  AM398_11535 [ARX29928.1]
GH4
  AM398_00145 [ARX27886.1]
  AM398_13790 [ARX30315.1]
GH8
  AM398_03685 (fragment) [ARX28508.1]
GH13
  AM398_03445 [ARX28465.1]
  AM398_12750 [ARX30124.1]
  AM398_24345 [ARX32187.1]
  AM398_15745 [ARX30667.1]
GH23
  AM398_16435 (EmtA) [ARX30787.1]
  AM398_09345 [ARX29520.1]
  AM398_07220 [ARX29144.1]
  AM398_23565 [ARX32057.1]
GH23+CBM50+CBM50
  AM398_22400 [ARX31842.1]
GH24
  AM398_16885 [ARX30859.1]
  AM398_21975 [ARX31763.1]
GH25
  AM398_11695 [ARX29957.1]
GH31
  AM398_01770 [ARX28169.1]
  AM398_02960 [ARX28376.1]
GH32
  AM398_10330 [ARX29703.1]
GH37
  AM398_03760 (TreF) [ARX28521.1]
  AM398_16415 (TreA) [ARX30783.1]
GH38
  AM398_19150 [ARX31268.1]
GH63
  AM398_06110 [ARX28947.1]
GH65
  AM398_15710 [ARX30661.1]
GH73
  AM398_17265 [ARX30929.1]
GH77
  AM398_04300 [ARX28619.1]
GH102
  AM398_08100 [ARX29300.1]
GH103
  AM398_08665 [ARX29406.1]
GH104
  AM398_01465 [ARX28113.1]
GH186
  AM398_17425 (MdoG) [ARX32434.1]
  AM398_15295 (MdoD) [ARX30589.1]
GHnc
  AM398_03450 [ARX28466.1]
  AM398_24905 [ARX32494.1]
  AM398_17180 [ARX30913.1]
GT2
  AM398_03170 [ARX28416.1]
  AM398_03675 (BcsA) [ARX28506.1]
  AM398_10845 [ARX29801.1]
  AM398_17565 [ARX30982.1]
  AM398_21065 [ARX31612.1]
  AM398_11945 [ARX30000.1]
  AM398_11930 [ARX32377.1]
  AM398_17420 [ARX30960.1]
GT4
  AM398_03135 [ARX28409.1]
  AM398_03110 [ARX28404.1]
  AM398_03095 [ARX28401.1]
  AM398_20040 [ARX31425.1]
  AM398_20020 [ARX31422.1]
  AM398_12005 [ARX32379.1]
  AM398_12010 [ARX30009.1]
  AM398_24065 [ARX32139.1]
  AM398_11940 [ARX29999.1]
  AM398_20025 [ARX32451.1]
GT4+GT4+GT4
  AM398_12000 [ARX30008.1]
GT5
  AM398_04240 [ARX28608.1]
GT8
  AM398_03115 [ARX28405.1]
  AM398_03105 [ARX28403.1]
  AM398_03120 [ARX28406.1]
GT9
  AM398_03145 [ARX28411.1]
  AM398_03150 [ARX28412.1]
  AM398_03090 [ARX28400.1]
GT19
  AM398_22550 [ARX31865.1]
GT20
  AM398_12920 [ARX30153.1]
GT26
  AM398_02190 [ARX28242.1]
GT28
  AM398_23040 [ARX31960.1]
GT30
  AM398_03085 [ARX28399.1]
GT35
  AM398_04245 [ARX28609.1]
  AM398_04295 [ARX28618.1]
GT51
  AM398_04420 [ARX28642.1]
  AM398_05435 [ARX28827.1]
  AM398_22725 [ARX31899.1]
  AM398_09545 [ARX29559.1]
GT56
  AM398_02200 [ARX28244.1]
GT73
  AM398_03130 [ARX28408.1]
GT83
  AM398_10830 [ARX29798.1]
GT119
  AM398_19645 [ARX31352.1]
  AM398_23045 [ARX31961.1]
GT120
  AM398_02195 [ARX28243.1]
GT121
  AM398_03140 [ARX28410.1]
GT124
  AM398_11935 [ARX29998.1]
GTnc+GTnc
  AM398_20010 [ARX31420.1]
CE4+GH153
  AM398_17560 (PgaB) [ARX30981.1]
CE8
  AM398_18925 [ARX31232.1]
CE9
  AM398_19445 [ARX31320.1]
  AM398_05820 [ARX28895.1]
CE11
  AM398_23010 [ARX31954.1]
CEnc
  AM398_23935 [ARX32121.1]
CBM5+CBM5+CBM5+CBM5+CBM5+GH18
  AM398_04730 [ARX28702.1]
CBM34+GH13
  AM398_20850 [ARX31574.1]
CBM48+GH13
  AM398_04230 [ARX28606.1]
  AM398_04225 [ARX28605.1]
CBM50
  AM398_08455 (NlpD) [ARX29369.1]
  AM398_08845 [ARX29436.1]
  AM398_13120 [ARX30190.1]
  AM398_07740 [ARX29242.1]

The entry described above is Escherichia coli AR_0151.